Glutamine biosynthesis in Pseudochrobactrum algeriensis

Genome GCF_018436245.1 (Alphaproteobacteria); 6 of 6 orthologous groups present.

- GdhA, Glutamate dehydrogenase (COG0334; EC 1.4.1.2;EC 1.4.1.4): KHQ09_RS10200 (WP_213598081.1, 421 aa)
- GlnA, Glutamine synthetase (COG0174; EC 6.3.1.2): KHQ09_RS05220 (WP_213596819.1, 477 aa), KHQ09_RS10230 (WP_022711943.1, 456 aa), KHQ09_RS11070 (WP_022711540.1, 469 aa)
- GltB1, Glutamate synthase domain 1 (COG0067; EC 1.4.1.13): KHQ09_RS13510 (WP_213598748.1, 1583 aa)
- GltB2, Glutamate synthase domain 2 (COG0069; EC 1.4.1.13): KHQ09_RS02420 (WP_116087131.1, 549 aa), KHQ09_RS13510 (WP_213598748.1, 1583 aa)
- GltB3, Glutamate synthase domain 3 (COG0070; EC 1.4.1.13): KHQ09_RS13510 (WP_213598748.1, 1583 aa)
- GltD, NADPH-dependent glutamate synthase small chain (COG0493; EC 1.4.1.13): KHQ09_RS03285 (WP_213596270.1, 496 aa), KHQ09_RS13505 (WP_213598746.1, 489 aa)
